Target: Hsp90b1
Organism: Rattus norvegicus (translated from human by orthology)
Evidence: text mining, prediction, high-throughput screens or automatic expansion of pathway diagrams; not curated as such by hand
Identifier: Q66HD0
Protein name: Endoplasmin

Text-mined or predicted regulation:
1. Esr1 induces transcription of Hsp90b1 [ExTRI; PMID 16511840, 23038705]
2. Ddit3 induces transcription of Hsp90b1 [GEREDB; PMID 11113529]
3. Tp53 (Cellular tumor antigen p53) induces transcription of Hsp90b1 [ExTRI; PMID 23038705]
4. Transcription factors without a cited paper, each regulates transcription of Hsp90b1: A0A8I5ZMQ8, A6KC47, E2f4, Egr1, Ets1, Hnf4a, Spi1, Tfap2c [PAZAR, DoRothEA confidence D]; A0A8I5ZPH2, A6IQQ6, Foxj2, Foxm1, Irf3, Six5, Smad5, Srebf1, Zfx, Zhx2, Znf740 [ReMap, DoRothEA confidence D]; A6IYS9 [HOCOMOCO, ReMap, DoRothEA confidence C]; Batf, Nfkb1, Nfyb, Sp1 [ENCODE-proximal]; Fos [ENCODE-proximal, PAZAR, DoRothEA confidence D]